Organism: Paenibacillus taihuensis. Proteins placed by automatic annotation (unreviewed entries).

Member: 6-carboxytetrahydropterin synthase (EC 4.1.2.50). Genes: A8990_11587 (A0A3D9RWR0)
  7,8-dihydroneopterin 3'-triphosphate + H2O = 6-carboxy-5,6,7,8-tetrahydropterin + triphosphate + acetaldehyde + 2 H(+) [RHEA:27966]
Member: 7-carboxy-7-deazaguanine synthase (EC 4.3.99.3). Genes: queE (A8990_11588, A0A3D9S2M4)
  6-carboxy-5,6,7,8-tetrahydropterin + H(+) = 7-carboxy-7-carbaguanine + NH4(+) [RHEA:27974]
Member: 7-cyano-7-deazaguanine synthase (EC 6.3.4.20). Genes: queC (A8990_11589, A0A3D9S778)
  7-carboxy-7-carbaguanine + NH4(+) + 2 ATP = 7-cyano-7-carbaguanine + 2 AMP + 2 diphosphate + 2 H(+) [RHEA:27982]

Pathway: 7-cyano-7-deazaguanine biosynthesis (purine metabolism) in Paenibacillus taihuensis.
